Gut microbiome atlas model msp_1600: Glutathione metabolism
Organism: unclassified Porphyromonas (metagenomic species pangenome msp_1600)
5 reactions.
The model file names no subsystems; reactions are grouped by the subsystem or pathway that their identifiers have in BiGG, VMH, KEGG or MetaCyc, so a group may be only a fragment of its pathway.

- H2O2 + 2 GSH => 2 H2O + Oxidized glutathione in the cytosol. Glutathione:hydrogen-peroxide oxidoreductase (EC 1.11.1.9), no gene assigned.
- H2O + GSH <=> L-Glutamate + Cys-Gly in the cytosol. glutathione hydralase (periplasmic) (EC 2.3.2.2, 3.4.11.4), no gene assigned.
- H2O + Cys-Gly <=> Glycine + L-Cysteine in the cytosol. membrane alanyl aminopeptidase (EC 3.4.11.2, 3.4.11.1, 3.4.11.23, 3.4.13.3), no gene assigned.
- H2O + 2'-Deoxyribonucleoside diphosphate + Tryparedoxin disulfide => 2 H+ + Ribonucleoside diphosphate + Tryparedoxin in the cytosol. 2'-deoxyribonucleoside-diphosphate:tryparedoxin-disulfide (EC 1.17.4.1), no gene assigned.
- TSH + Ribonucleoside diphosphate => H2O + TSST + 2'-Deoxyribonucleoside diphosphate in the cytosol. 2'-deoxyribonucleoside-diphosphate:trypanothione-disulfide (EC 1.17.4.1), no gene assigned.